2763660.3 (emmamglass/ProbioticsAndWomensHealth): Purine metabolism
Organism: Feifania hominis
72 reactions and 84 genes.
The model file names no subsystems; reactions are grouped by the subsystem or pathway that their identifiers have in BiGG, VMH, KEGG or MetaCyc, so a group may be only a fragment of its pathway.
Identifiers like fer:FNB15_04195 are KEGG genes, often of other species, which seem to stand in for this genome's matching genes.

1. Sulfate Adenylyltransferase, EC 2.7.7.4
   APS + PPi => Sulfate + ATP  (cytosol)
   Genes: fer:FNB15_04195 or gur:Gura_3828 or rpc:RPC_4017 or rpe:RPE_1761 or tmo:TMO_0687 or pmob:HG718_01310 or bth:BT_0415

2. Adenylylsulfate Kinase, EC 2.7.1.25
   ATP + APS <=> 3-phosphoadenylylsulfate + ADP + H+  (cytosol)
   Genes: fer:FNB15_04195 or gur:Gura_3828 or rpc:RPC_4017 or rpe:RPE_1761 or tmo:TMO_0687 or pmob:HG718_01310

3. Adp-Ribose Pyrophosphatase, EC 3.6.1.-, 3.6.1.13, 3.6.1.21
   ADPribose + H2O => ribose-5-phosphate + AMP + 2 H+  (cytosol)
   Genes: ibu:IB211_02906c

4. 2'-Deoxyinosine-5'-triphosphate pyrophosphohydrolase, EC 3.6.1.-, 3.6.1.19
   dITP + H2O => dIMP + PPi + 2 H+  (cytosol)
   Genes: cst:CLOST_0588 or ntr:B0W44_04475

5. XTP pyrophosphohydrolase, EC 3.6.1.-, 3.6.1.19, 3.6.1.66
   XTP + H2O => XMP + PPi + 2 H+  (cytosol)
   Genes: cst:CLOST_0588 or ntr:B0W44_04475

6. Xanthosine 5'-Phosphate Phosphohydrolase, EC 3.1.3.5
   H2O + XMP => Xanthosine + Phosphate  (cytosol)
   Genes: ova:OBV_26790 or ibu:IB211_02953c or bpf:BpOF4_05935 or pri:PRIO_0585 or pchi:PC41400_00725 or obj:EIO64_03180 or pdg:BCM40_03415 or bih:BIP78_1623

7. Gmp Synthetase, EC 6.3.4.1, 6.3.5.2
   ATP + NH3 + XMP => PPi + AMP + 3 H+ + GMP  (cytosol)
   Genes: ibu:IB211_01817c or chv:CHELV3228_0390 or ctx:Clo1313_1846

8. 5'-AMP nucleotidase, EC 3.1.3.5
   H2O + GMP <=> Guanosine + Phosphate  (cytosol)
   Genes: ova:OBV_26790 or ibu:IB211_02953c or bpf:BpOF4_05935 or pri:PRIO_0585 or pchi:PC41400_00725 or obj:EIO64_03180 or pdg:BCM40_03415 or bih:BIP78_1623

9. Guanosine ribohydrolase, EC 3.2.2.1
   H2O + Guanosine <=> beta-D-Ribofuranose + Guanine  (cytosol)
   Genes: brm:Bmur_2117

10. Diphosphate 5-Phospho-Alpha-D-Ribosyltransferase, EC 2.4.2.22, 2.4.2.7, 2.4.2.8
   Guanine + PRPP => PPi + H+ + GMP  (cytosol)
   Genes: ccel:CCDG5_0696 or ccel:CCDG5_0566 or bcir:C2I06_15930 or syf:Synpcc7942_2454

11. Guanylate Kinase, EC 2.7.4.8
   ATP + H+ + GMP <=> ADP + GDP  (cytosol)
   Genes: ccel:CCDG5_1297

12. ATP:guanosine 5'-phosphotransferase, EC 2.7.1.73
   ATP + Guanosine <=> ADP + H+ + GMP  (cytosol)
   Genes: cbt:CLH_3246

13. Deoxyguanosine:orthophosphate ribosyltransferase, EC 2.4.2.1, 2.4.2.4
   Guanine + deoxyribose-1-phosphate => Phosphate + Deoxyguanosine  (cytosol)
   Genes: obj:EIO64_12160

14. dGTP triphosphohydrolase, EC 3.1.5.1
   H2O + dGTP <=> Deoxyguanosine + H+ + Triphosphate  (cytosol)
   Genes: eha:Ethha_1056 or arf:AR1Y2_2557

15. Purine Nucleoside Phosphorylase, EC 2.4.2.1, 2.4.2.15
   Guanine + Ribose 1-phosphate => Phosphate + Guanosine  (cytosol)
   Genes: obj:EIO64_12160

16. Inosinase, EC 3.2.2.1, 3.2.2.2
   H2O + Inosine <=> HYXN + beta-D-Ribofuranose  (cytosol)
   Genes: brm:Bmur_2117

17. Hypoxanthine Phosphoribosyltransferase, EC 2.4.2.8
   HYXN + PRPP => PPi + H+ + IMP  (cytosol)
   Genes: ccel:CCDG5_0696

18. 5'-AMP nucleotidase, EC 3.1.3.5, 3.1.3.99
   H2O + IMP <=> Inosine + Phosphate  (cytosol)
   Genes: ova:OBV_26790 or ibu:IB211_02953c or bpf:BpOF4_05935 or pri:PRIO_0585 or pchi:PC41400_00725 or obj:EIO64_03180 or pdg:BCM40_03415 or bih:BIP78_1623

19. Inosine Kinase, EC 2.7.1.73
   ATP + Inosine <=> ADP + H+ + IMP  (cytosol)
   Genes: cbt:CLH_3246

20. ADENYLOSUCCINATE-SYNTHASE-RXN, EC 6.3.4.4
   GTP + L-Aspartate + IMP => Phosphate + GDP + 2 H+ + Adenylosuccinate  (cytosol)
   Genes: phx:KGNDJEFE_02188

21. 6-N-(1,2-dicarboxyethyl)AMP AMP-lyase, EC 4.3.2.2
   Adenylosuccinate <=> AMP + Fumarate  (cytosol)
   Genes: ccel:CCDG5_0037

22. 6-N-(1,2-Dicarboxyethyl)Amp Amp-Lyase, EC 4.3.2.2
   SAICAR <=> Fumarate + AICAR  (cytosol)
   Genes: ccel:CCDG5_0037

23. 10-Formyltetrahydrofolate:5'-phosphoribosyl-5-amino-4-, EC 2.1.2.3
   10-Formyltetrahydrofolate + AICAR <=> Tetrahydrofolate + FAICAR  (cytosol)
   Genes: ccel:CCDG5_0416

24. Phosphoribosylglycinamide Formyltransferase, EC 2.1.2.2
   10-Formyltetrahydrofolate + GAR <=> H+ + Tetrahydrofolate + N-Formyl-GAR  (cytosol)
   Genes: ibu:IB211_02118

25. Phosphoribosylformylglycinamidine Synthase, EC 6.3.5.3
   H2O + ATP + L-Glutamine + N-Formyl-GAR => ADP + Phosphate + L-Glutamate + H+ + 5'-Phosphoribosylformylglycinamidine  (cytosol)
   Genes: ral:Rumal_1739

26. Phosphoribosylformylglycinamidine Cyclo-Ligase, EC 6.3.3.1
   5'-Phosphoribosylformylglycinamidine + ATP <=> AIR + ADP + Phosphate + H+  (cytosol)
   Genes: ruk:A4V00_16220 or bpro:PMF13cell1_05378 or ccel:CCDG5_0413

27. IMP 1,2-hydrolase (decyclizing), EC 2.1.2.3, 3.5.4.10
   FAICAR => IMP + H2O  (cytosol)
   Genes: ccel:CCDG5_0416

28. IMP dehydrogenase, EC 1.1.1.205
   H2O + NAD + IMP <=> NADH + H+ + XMP  (cytosol)
   Genes: cpas:Clopa_0420 or bvu:BVU_0428

29. GMP synthase, EC 6.3.5.2
   H2O + ATP + L-Glutamine + XMP => PPi + AMP + L-Glutamate + 3 H+ + GMP  (cytosol)
   Genes: ibu:IB211_01817c or chv:CHELV3228_0390 or ctx:Clo1313_1846

30. Hypoxanthine:Nad+ Oxidoreductase, EC 1.17.1.4
   H2O + NAD + HYXN <=> NADH + H+ + XAN  (cytosol)
   Genes: anm:GFC28_2162 or bce:BC3168

31. Xmp:Pyrophosphate Phosphoribosyltransferase, EC 2.4.2.22, 2.4.2.8
   XAN + PRPP => PPi + H+ + XMP  (cytosol)
   Genes: ccel:CCDG5_0696

32. Xanthine Dehydrogenase, EC 1.1.1.204, 1.17.1.4
   H2O + NAD + XAN <=> Urate + NADH + H+  (cytosol)
   Genes: anm:GFC28_2162 or bce:BC3168

33. Xanthosine:Orthophosphate Ribosyltransferase, EC 2.4.2.-, 2.4.2.1
   XAN + Ribose 1-phosphate => Phosphate + Xanthosine  (cytosol)
   Genes: obj:EIO64_12160

34. Adenine aminohydrolase, EC 3.5.4.2
   H2O + H+ + Adenine <=> NH3 + HYXN  (cytosol)
   Genes: csu:CSUB_C1711

35. Inosine:Phosphate Alpha-D-Ribosyltransferase, EC 2.4.2.1, 2.4.2.15
   HYXN + Ribose 1-phosphate => Phosphate + Inosine  (cytosol)
   Genes: obj:EIO64_12160

36. Deoxyinosine:orthophosphate ribosyltransferase, EC 2.4.2.1, 2.4.2.4
   HYXN + deoxyribose-1-phosphate => Deoxyinosine + Phosphate  (cytosol)
   Genes: obj:EIO64_12160

37. N-Ribosyladenine Ribohydrolase, EC 3.2.2.1, 3.2.2.7
   H2O + Adenosine <=> Adenine + beta-D-Ribofuranose  (cytosol)
   Genes: brm:Bmur_2117

38. ADENPRIBOSYLTRAN-RXN, EC 2.4.2.7, 2.4.2.8
   PRPP + Adenine => PPi + AMP + H+  (cytosol)
   Genes: ccel:CCDG5_0696 or ccel:CCDG5_0566 or bcir:C2I06_15930 or syf:Synpcc7942_2454

39. Purine Nucleoside Phosphorylase, EC 2.4.2.1
   Phosphate + Adenosine <=> Adenine + Ribose 1-phosphate  (cytosol)
   Genes: obj:EIO64_12160

40. Deoxyadenosine:orthophosphate ribosyltransferase, EC 2.4.2.1
   Adenine + deoxyribose-1-phosphate => Phosphate + Deoxyadenosine  (cytosol)
   Genes: obj:EIO64_12160

41. GTP diphosphohydrolase (diphosphate-forming), EC 3.6.1.19, 3.6.1.8
   GTP + H2O => GMP + PPi + 2 H+  (cytosol)
   Genes: cst:CLOST_0588 or ntr:B0W44_04475 or gan:UMN179_00925

42. Inosine 5'-triphosphate pyrophosphohydrolase, EC 3.6.1.-, 3.6.1.19, 3.6.1.8
   ITP + H2O => PPi + 2 H+ + IMP  (cytosol)
   Genes: cst:CLOST_0588 or ntr:B0W44_04475 or gan:UMN179_00925

43. Adenylate Cyclase, Nucleus, EC 4.6.1.1
   ATP => cAMP + PPi + H+  (cytosol)
   Genes: rbm:TEF_07415 or lfs:HFV01_24045 or lkm:EFP84_09420 or oac:Oscil6304_2141 or arp:NIES39_E02730 or rga:RGR602_CH00817 or ter:Tery_3412 or aba:Acid345_2395 or moc:BB934_28650 or mic:Mic7113_1153 or mets:DK389_24730 or bof:FQV39_14950

44. Guanylate Cyclase, Nucleus, EC 4.6.1.1, 4.6.1.2
   GTP => cGMP + PPi + H+  (cytosol)
   Genes: rbm:TEF_07415 or lfs:HFV01_24045 or lkm:EFP84_09420 or oac:Oscil6304_2141 or arp:NIES39_E02730 or rga:RGR602_CH00817 or ter:Tery_3412 or aba:Acid345_2395 or moc:BB934_28650 or mic:Mic7113_1153 or mets:DK389_24730 or bof:FQV39_14950

45. Atp:Damp Phosphotransferase, EC 2.7.4.11, 2.7.4.3
   dAMP + ATP + H+ <=> dADP + ADP  (cytosol)
   Genes: ruk:A4V00_10055

46. 2'-Deoxyadenosine 5'-diphosphate:oxidized-thioredoxin, EC 1.17.4.1
   ADP + trdrd <=> H2O + dADP + trdox  (cytosol)
   Genes: fro:AALO17_21840 or eha:Ethha_0229 or sox:TM7x_00225

47. dATP:pyruvate 2-O-phosphotransferase, EC 2.7.1.40
   Phosphoenolpyruvate + H+ + dADP <=> Pyruvate + dATP  (cytosol)
   Genes: ccel:CCDG5_1883

48. GTP:pyruvate 2-O-phosphotransferase, EC 2.7.1.40
   GDP + Phosphoenolpyruvate + H+ <=> Pyruvate + GTP  (cytosol)
   Genes: ccel:CCDG5_1883

49. dATP:pyruvate O2-phosphotransferase, EC 2.7.1.40
   Phosphoenolpyruvate + H+ + dGDP <=> Pyruvate + dGTP  (cytosol)
   Genes: ccel:CCDG5_1883

50. 2'-Deoxyguanosine 5'-triphosphate diphosphohydrolase, EC 3.6.1.-, 3.6.1.19
   dGTP + H2O => dGMP + PPi + 2 H+  (cytosol)
   Genes: cst:CLOST_0588 or ntr:B0W44_04475

51. 2'-Deoxyguanosine 5'-monophosphate phosphohydrolase, EC 3.1.3.5
   H2O + dGMP => Deoxyguanosine + Phosphate  (cytosol)
   Genes: ova:OBV_26790 or ibu:IB211_02953c or bpf:BpOF4_05935 or pri:PRIO_0585 or pchi:PC41400_00725 or ibu:IB211_00558c or obj:EIO64_03180 or pdg:BCM40_03415 or bih:BIP78_1623

52. Dgmp Phosphotransferase, EC 2.7.4.12, 2.7.4.8
   ATP + H+ + dGMP <=> dGDP + ADP  (cytosol)
   Genes: ccel:CCDG5_1297

53. 2'-Deoxyguanosine 5'-diphosphate:oxidized-thioredoxin, EC 1.17.4.1
   GDP + trdrd <=> H2O + dGDP + trdox  (cytosol)
   Genes: fro:AALO17_21840 or eha:Ethha_0229 or sox:TM7x_00225

54. Adenylokinase, EC 2.7.4.3
   ATP + AMP + H+ <=> 2 ADP  (cytosol)
   Genes: ruk:A4V00_10055

55. 3.6.4.9-RXN, EC 3.6.1.15, 3.6.1.3, 3.6.1.5
   H2O + ATP => ADP + Phosphate + H+  (cytosol)
   Genes: aoe:Clos_1066 or tco:Theco_2885 or cthd:CDO33_11130 or atp:ATR_1464 or saf:SULAZ_1426 or gan:UMN179_00925 or aaxa:NCTC10138_00241 or arf:AR1Y2_1817 or cku:UL82_01895 or rbp:B6259_00435 or noa:BKM31_17980

56. 5'-Nucleotidase, EC 3.1.3.5
   H2O + AMP => Adenosine + Phosphate  (cytosol)
   Genes: ova:OBV_26790 or ibu:IB211_02953c or bpf:BpOF4_05935 or pri:PRIO_0585 or pchi:PC41400_00725 or obj:EIO64_03180 or pdg:BCM40_03415 or bih:BIP78_1623

57. 2'-Deoxyadenosine 5'-monophosphate phosphohydrolase, EC 3.1.3.5
   H2O + dAMP => Deoxyadenosine + Phosphate  (cytosol)
   Genes: ova:OBV_26790 or ibu:IB211_02953c or bpf:BpOF4_05935 or pri:PRIO_0585 or pchi:PC41400_00725 or ibu:IB211_00558c or obj:EIO64_03180 or pdg:BCM40_03415 or bih:BIP78_1623

58. 2',3'-Cyclic GMP 3'-nucleotidohydrolase, EC 3.1.4.16
   2',3'-Cyclic GMP + H2O <=> Gp + H+  (cytosol)
   Genes: pri:PRIO_0585 or pchi:PC41400_00725 or hli:HLI_15760

59. 3'-nucleotidase (GMP), EC 3.1.3.6
   H2O + Gp => Phosphate + Guanosine  (cytosol)
   Genes: pri:PRIO_0585 or pchi:PC41400_00725 or hli:HLI_15760

60. 2',3'-Cyclic AMP 3'-nucleotidohydrolase, EC 3.1.4.16
   2',3'-Cyclic AMP + H2O <=> 3'-AMP + H+  (cytosol)
   Genes: pri:PRIO_0585 or pchi:PC41400_00725 or hli:HLI_15760

61. 3'-Adenosine monophosphate phosphohydrolase, EC 3.1.3.6
   H2O + 3'-AMP => Phosphate + Adenosine  (cytosol)
   Genes: pri:PRIO_0585 or pchi:PC41400_00725 or hli:HLI_15760

62. Glutamine Ribosylpyrophosphate 5-Phosphate Amidotransferase, EC 2.4.2.14
   H2O + L-Glutamine + PRPP => PPi + L-Glutamate + H+ + 5-Phosphoribosylamine  (cytosol)
   Genes: ccel:CCDG5_0412

63. Phosphoribosylglycinamide Synthetase, EC 6.3.4.13
   Glycine + 5-Phosphoribosylamine + ATP => GAR + ADP + Phosphate + H+  (cytosol)
   Genes: hsc:HVS_06325

64. Gtp Diphosphokinase, EC 2.7.6.5
   ATP + GTP <=> AMP + 2 H+ + Guanosine 5'-triphosphate,3'-diphosphate  (cytosol)
   Genes: ccel:CCDG5_0221 or cce:Ccel_3227

65. Guanosine-5'-Triphosphate,3'-Diphosphate Pyrophosphatase, EC 3.6.1.11, 3.6.1.40
   Guanosine 5'-triphosphate,3'-diphosphate + H2O => Guanosine 3',5'-bis(diphosphate) + Phosphate + H+  (cytosol)
   Genes: tid:Thein_0147 or ibu:IB211_02163

66. Guanosine-3',5'-bis(diphosphate) 3'-pyrophosphohydrolase, EC 3.1.7.2
   H2O + Guanosine 3',5'-bis(diphosphate) => PPi + GDP  (cytosol)
   Genes: ccel:CCDG5_0221 or rum:CK1_15690

67. 5-carboxyamino-1-(5-phospho-D-ribosyl)imidazole carboxymutase, EC 5.4.99.18
   5'-Phosphoribosyl-4-carboxy-5-aminoimidazole => 5-phosphoribosyl-5-carboxyaminoimidazole + H+  (cytosol)
   Genes: cle:Clole_1466

68. Phosphoribosylaminoimidazole-Succinocarboxamide Synthetase, EC 6.3.2.6
   ATP + L-Aspartate + 5'-Phosphoribosyl-4-carboxy-5-aminoimidazole => ADP + Phosphate + 2 H+ + SAICAR  (cytosol)
   Genes: cmiu:B1H56_04645

69. 1-(5'-Phosphoribosyl)-5-Amino-4-Imidazolecarboxamide:Pyrophosphate Phosphoribosyltransferase, EC 2.4.2.7
   5-Amino-4-imidazolecarboxyamide + PRPP => AICAR + PPi + H+  (cytosol)
   Genes: ccel:CCDG5_0566 or bcir:C2I06_15930 or syf:Synpcc7942_2454

70. ATP Pyrophosphatase, EC 3.6.1.8
   H2O + ATP => PPi + AMP + 2 H+  (cytosol)
   Genes: gan:UMN179_00925

71. APS:ATP adenylyltransferase, EC 2.7.7.53
   ATP + APS => AppppA + Sulfate + H+  (cytosol)
   Genes: pfi:PFC_04760

72. ADP:ATP adenylyltransferase, EC 2.7.7.53
   ATP + ADP => Phosphate + H+ + AppppA  (cytosol)
   Genes: pfi:PFC_04760

Genes: ccel:CCDG5_0416, fer:FNB15_04195, gur:Gura_3828, rpc:RPC_4017, rpe:RPE_1761, tmo:TMO_0687, pmob:HG718_01310, bth:BT_0415, ibu:IB211_02906c, ruk:A4V00_16220, bpro:PMF13cell1_05378, ccel:CCDG5_0413, cst:CLOST_0588, ntr:B0W44_04475, gan:UMN179_00925, rbm:TEF_07415, lfs:HFV01_24045, lkm:EFP84_09420, oac:Oscil6304_2141, arp:NIES39_E02730, rga:RGR602_CH00817, ter:Tery_3412, aba:Acid345_2395, moc:BB934_28650, mic:Mic7113_1153, mets:DK389_24730, bof:FQV39_14950, ruk:A4V00_10055, hsc:HVS_06325, ccel:CCDG5_0696, ccel:CCDG5_0566, bcir:C2I06_15930, syf:Synpcc7942_2454, aoe:Clos_1066, tco:Theco_2885, cthd:CDO33_11130, atp:ATR_1464, saf:SULAZ_1426, aaxa:NCTC10138_00241, arf:AR1Y2_1817, cku:UL82_01895, rbp:B6259_00435, noa:BKM31_17980, ova:OBV_26790, ibu:IB211_02953c, bpf:BpOF4_05935, pri:PRIO_0585, pchi:PC41400_00725, obj:EIO64_03180, pdg:BCM40_03415, bih:BIP78_1623, ibu:IB211_00558c, ccel:CCDG5_0037, anm:GFC28_2162, bce:BC3168, eha:Ethha_1056, arf:AR1Y2_2557, csu:CSUB_C1711, brm:Bmur_2117, ibu:IB211_01817c, chv:CHELV3228_0390, ctx:Clo1313_1846, hli:HLI_15760, ccel:CCDG5_0412, tid:Thein_0147, ibu:IB211_02163, ccel:CCDG5_0221, rum:CK1_15690, cce:Ccel_3227, cle:Clole_1466, ibu:IB211_02118, cmiu:B1H56_04645, ccel:CCDG5_1297, fro:AALO17_21840, eha:Ethha_0229, sox:TM7x_00225, ccel:CCDG5_1883, ral:Rumal_1739, obj:EIO64_12160, phx:KGNDJEFE_02188, cpas:Clopa_0420, bvu:BVU_0428, pfi:PFC_04760, cbt:CLH_3246